Glycerolipid metabolism - Tepiditoga spiralis
KEGG pathway ocy00561
Organism: Tepiditoga spiralis (Prokaryotes > Bacteria > Thermotogota > Tepiditoga)
The steps and any description are KEGG's general ones. This genome's genes are matched to them by orthology.
Class: Metabolism > Lipid metabolism

Reactions
1-Acyl-sn-glycerol 3-phosphate => Phosphatidate. Phosphatidate + CoA <=> 1-Acyl-sn-glycerol 3-phosphate + Acyl-CoA (R02241, EC 2.3.1.51). Catalysed by 1-acyl-sn-glycerol-3-phosphate acyltransferase: OSSY52_02010, OSSY52_20810.
Glycerol => sn-Glycerol 3-phosphate. ATP + Glycerol <=> ADP + sn-Glycerol 3-phosphate (R00847, EC 2.7.1.30). Catalysed by glycerol kinase: glpK (OSSY52_15210).
Acyl phosphate + sn-Glycerol 3-phosphate => 1-Acyl-sn-glycerol 3-phosphate. Acyl phosphate + sn-Glycerol 3-phosphate <=> 1-Acyl-sn-glycerol 3-phosphate + Orthophosphate (R12241, EC 2.3.1.275). Catalysed by acyl phosphate:glycerol-3-phosphate acyltransferase: plsY2 (OSSY52_06030).
1,2-Diacyl-sn-glycerol => 1,2-Diacyl-3-alpha-D-glucosyl-sn-glycerol. UDP-glucose + 1,2-Diacyl-sn-glycerol <=> UDP + 1,2-Diacyl-3-alpha-D-glucosyl-sn-glycerol (R10850, EC 2.4.1.337). Catalysed by 1,2-diacylglycerol 3-alpha-glucosyltransferase: OSSY52_22470.
D-Glyceraldehyde <=> D-Glycerate. D-Glyceraldehyde + NAD+ + H2O <=> D-Glycerate + NADH + H+ (R01752, EC 1.2.1.3). Catalysed by aldehyde dehydrogenase (NAD+): OSSY52_20070.
D-Glycerate => 2-Phospho-D-glycerate. D-Glycerate + ATP <=> 2-Phospho-D-glycerate + ADP (R08572, EC 2.7.1.165). Catalysed by glycerate 2-kinase: OSSY52_04360.
Acyl-[acyl-carrier protein] => Acyl phosphate. Acyl-[acyl-carrier protein] + Orthophosphate <=> Acyl phosphate + Acyl-carrier protein (R12240, EC 2.3.1.274). Catalysed by phosphate acyltransferase: plsX (OSSY52_10840).

Compounds on the reference map, across all species
UDP-glucose; Acyl-CoA; sn-Glycerol 3-phosphate; D-Glucose 1-phosphate; Glycerone phosphate; Glycerol; Fatty acid; Acyl-[acyl-carrier protein]; Glycerone; 3-Phospho-D-glycerate; D-Glycerate; Phosphatidate; Triacylglycerol; D-Glyceraldehyde; 2-Phospho-D-glycerate; 1,2-Diacyl-sn-glycerol; 1-Acyl-sn-glycerol 3-phosphate; 3-Hydroxypropanal; 1-Acylglycerol; Acyl phosphate; Propane-1,3-diol; 1,2-Diacyl-3-beta-D-galactosyl-sn-glycerol; 3-D-Glucosyl-1,2-diacylglycerol; 2-Acyl-3-O-(beta-D-galactosyl)-sn-glycerol; 1,2-Diacyl-3-[3-(alpha-D-N-acetylneuraminyl)-beta-D-galactosyl]-sn-glycerol; 3-beta-D-Galactosyl-sn-glycerol; Digalactosyl-diacylglycerol; Acyl1-monogalactosyl-diacylglycerol; Diglucosyldiacylglycerol; Glycerophosphoglycoglycerolipid; Lipoteichoic acid; 1,2-Diacyl-3-alpha-D-glucosyl-sn-glycerol; alpha-Kojibiosyldiacylglycerol; UDP-6-sulfoquinovose; Sulfoquinovosyldiacylglycerol; Glycerophosphoglycoglycerolipid; Lipoteichoic acid; 1,2-Diacyl-3-O-[beta-D-galactosyl-(1->6)-beta-D-galactosyl]-sn-glycerol

Related pathways
Glycolysis / Gluconeogenesis; Fatty acid degradation; Glycerophospholipid metabolism
